MapMan bin: Lipid metabolism > phytosterol biosynthesis > phytosterol C4-demethylation complex > sterone ketoreductase component SKR
Species: Saccharum spontaneum
Database: MapMan bin assignment (PLAZA 5.0)
Identifier: 5.5.2.4
Parent bin: Lipid metabolism > phytosterol biosynthesis > phytosterol C4-demethylation complex

Genes assigned to this bin (13):
Sspon.01G0012220-1A Sspon.01G0018910-2B Sspon.01G0019380-1A Sspon.01G0019380-2C Sspon.01G0054900-1C Sspon.01G0054900-2D Sspon.01G0057140-1C Sspon.02G0016590-1A Sspon.02G0016590-2C Sspon.02G0016590-3D Sspon.02G0023730-1A Sspon.02G0023730-2D Sspon.02G0023840-1A
